One subsystem of AGORA2 Kallipyga massiliensis ph2, a genome-scale metabolic model of Kallipyga massiliensis ph2, version 2.01: 4 reactions and 3 genes.
Reactions are grouped by the subsystem they have in other AGORA2 strains.

reaction | equation | compartment | EC | gene rule | PMID
5-Aminopentanamide amidohydrolase | 5-Aminopentanamide + H2O => 5-Aminopentanoate + Ammonium | cytoplasm | 3.5.1.30 | g.206992.CDS.237 or g.206992.CDS.237 | -
dihydrodipicolinate synthase | L-Aspartate 4-semialdehyde + Pyruvate => 2,3-Dihydrodipicolinate + 2 H2O + H+ | cytoplasm | 4.3.3.7 | g.206992.CDS.307 | -
L-2-Amino-6-oxopimelate conversion to 2,3,4,5-Tetrahydrodipicolinate (spontaneous) | L-2-Amino-6-oxopimelate => H2O + H+ + 2,3,4,5-Tetrahydrodipicolinate | cytoplasm | - | - | -
lysine decarboxylase | H+ + L-lysine => 1,5-Diaminopentane + CO2 | cytoplasm | 4.1.1.18 | g.206992.CDS.1294 | -

Genes: g.206992.CDS.237, g.206992.CDS.307, g.206992.CDS.1294

Subsystem: Lysine metabolism